Pathway: Pentose phosphate pathway - Flagellimonas alginilytica
KEGG pathway faj00030
Organism: Flagellimonas alginilytica (Prokaryotes > Bacteria > Bacteroidota > Flagellimonas)
Projected from a reference pathway through KEGG orthologs, so not all of it need apply to this organism.
Only part of this genome's gene assignments is listed here.
Class: Metabolism > Carbohydrate metabolism

The pentose phosphate pathway is a process of glucose turnover that produces NADPH as reducing equivalents and pentoses as essential parts of nucleotides. There are two different phases in the pathway. One is irreversible oxidative phase in which glucose-6P is converted to ribulose-5P by oxidative decarboxylation, and NADPH is generated. The other is reversible non-oxidative phase in which phosphorylated sugars are interconverted to generate xylulose-5P, ribulose-5P, and ribose-5P. Phosphoribosyl pyrophosphate (PRPP) formed from ribose-5P is an activated compound used in the biosynthesis of histidine and purine/pyrimidine nucleotides. This pathway map also shows the Entner-Doudoroff pathway where 6-P-gluconate is dehydrated and then cleaved into pyruvate and glyceraldehyde-3P.

Pentose phosphate pathway, oxidative phase, glucose-6P => ribulose-5P (module M00006, complete in this genome)
1) beta-D-Glucose 6-phosphate => D-Glucono-1,5-lactone 6-phosphate. beta-D-Glucose 6-phosphate + NADP+ <=> D-Glucono-1,5-lactone 6-phosphate + NADPH + H+ (R02736, EC 1.1.1.363, 1.1.1.49). Catalysed by glucose-6-phosphate 1-dehydrogenase: zwf (ABTP35_11530). Alternatively: beta-D-Glucose 6-phosphate + NAD+ <=> D-Glucono-1,5-lactone 6-phosphate + NADH + H+ (R10907, EC 1.1.1.363). Catalysed by glucose-6-phosphate 1-dehydrogenase: zwf.
2) D-Glucono-1,5-lactone 6-phosphate => 6-Phospho-D-gluconate. D-Glucono-1,5-lactone 6-phosphate + H2O <=> 6-Phospho-D-gluconate (R02035, EC 3.1.1.31). Catalysed by 6-phosphogluconolactonase: pgl (ABTP35_11535).
3) 6-Phospho-D-gluconate => D-Ribulose 5-phosphate. 6-Phospho-D-gluconate + NADP+ <=> D-Ribulose 5-phosphate + CO2 + NADPH + H+ (R01528, EC 1.1.1.44). Catalysed by 6-phosphogluconate dehydrogenase: gndA (ABTP35_11525). Alternatively: 6-Phospho-D-gluconate + NAD+ <=> D-Ribulose 5-phosphate + CO2 + NADH + H+ (R10221, EC 1.1.1.343). Catalysed by 6-phosphogluconate dehydrogenase: gndA.

Pentose phosphate pathway, non-oxidative phase, fructose-6P => ribose-5P (module M00007, complete in this genome)
1) D-Fructose 6-phosphate + D-Glyceraldehyde 3-phosphate <=> D-Erythrose 4-phosphate + D-Xylulose 5-phosphate (R01067, EC 2.2.1.1). Catalysed by transketolase: ABTP35_11970, ABTP35_11975.
2) D-Erythrose 4-phosphate + D-Fructose 6-phosphate <=> Sedoheptulose 7-phosphate + D-Glyceraldehyde 3-phosphate. Sedoheptulose 7-phosphate + D-Glyceraldehyde 3-phosphate <=> D-Erythrose 4-phosphate + D-Fructose 6-phosphate (R08575, EC 2.2.1.2). Catalysed by transaldolase: fsa (ABTP35_16550).
3) Sedoheptulose 7-phosphate + D-Glyceraldehyde 3-phosphate <=> D-Ribose 5-phosphate + D-Xylulose 5-phosphate (R01641, EC 2.2.1.1). Catalysed by transketolase: ABTP35_11970, ABTP35_11975.
4) D-Xylulose 5-phosphate <=> D-Ribulose 5-phosphate. D-Ribulose 5-phosphate <=> D-Xylulose 5-phosphate (R01529, EC 5.1.3.1). Catalysed by ribulose-phosphate 3-epimerase: rpe (ABTP35_10765).
5) D-Ribulose 5-phosphate <=> D-Ribose 5-phosphate. Reaction R01056.

Pentose phosphate pathway (Pentose phosphate cycle) (module M00004, partly present)
1) beta-D-Glucose 6-phosphate => D-Glucono-1,5-lactone 6-phosphate. Reaction R02736 (zwf), as in step 1 of module M00006. Alternatively: Reaction R10907 (zwf), as in step 1 of module M00006.
2) D-Glucono-1,5-lactone 6-phosphate => 6-Phospho-D-gluconate. Reaction R02035 (pgl), as in step 2 of module M00006.
3) 6-Phospho-D-gluconate => D-Ribulose 5-phosphate. Reaction R01528 (gndA), as in step 3 of module M00006. Alternatively: Reaction R10221 (gndA), as in step 3 of module M00006.
4) D-Ribulose 5-phosphate <=> D-Xylulose 5-phosphate. Reaction R01529 (rpe), as in step 4 of module M00007.
5) From the product of step 3: D-Ribulose 5-phosphate <=> D-Ribose 5-phosphate. Reaction R01056.
6) D-Ribose 5-phosphate + D-Xylulose 5-phosphate <=> Sedoheptulose 7-phosphate + D-Glyceraldehyde 3-phosphate. Reaction R01641 (ABTP35_11970, ABTP35_11975), as in step 3 of module M00007.
7) Sedoheptulose 7-phosphate + D-Glyceraldehyde 3-phosphate <=> D-Erythrose 4-phosphate + D-Fructose 6-phosphate. Reaction R08575 (fsa), as in step 2 of module M00007.
8) D-Erythrose 4-phosphate + D-Xylulose 5-phosphate <=> D-Fructose 6-phosphate + D-Glyceraldehyde 3-phosphate. Reaction R01067 (ABTP35_11970, ABTP35_11975), as in step 1 of module M00007.
9) D-Fructose 6-phosphate <=> alpha-D-Glucose 6-phosphate. alpha-D-Glucose 6-phosphate <=> D-Fructose 6-phosphate (R13199, EC 5.3.1.9). Catalysed by glucose-6-phosphate isomerase: pgi (ABTP35_05510).
10) alpha-D-Glucose 6-phosphate <=> beta-D-Glucose 6-phosphate (R02739, EC 5.3.1.9). Catalysed by glucose-6-phosphate isomerase: pgi.

Further reactions
D-Fructose 1,6-bisphosphate <=> D-Glyceraldehyde 3-phosphate. D-Fructose 1,6-bisphosphate <=> Glycerone phosphate + D-Glyceraldehyde 3-phosphate (R01068, EC 4.1.2.13). Catalysed by fructose-bisphosphate aldolase, class II: fbaA (ABTP35_10795).
D-Ribose 5-phosphate <=> 5-Phospho-alpha-D-ribose 1-diphosphate. ATP + D-Ribose 5-phosphate <=> AMP + 5-Phospho-alpha-D-ribose 1-diphosphate (R01049, EC 2.7.6.1). Catalysed by ribose-phosphate pyrophosphokinase: ABTP35_08440.
D-Fructose 1,6-bisphosphate => D-Fructose 6-phosphate. D-Fructose 1,6-bisphosphate + H2O <=> D-Fructose 6-phosphate + Orthophosphate (R00762, EC 3.1.3.11). Catalysed by fructose-1,6-bisphosphatase I: fbp (ABTP35_08330).
alpha-D-Glucose 6-phosphate <=> beta-D-Fructose 6-phosphate (R02740, EC 5.3.1.9). Catalysed by glucose-6-phosphate isomerase: pgi.
alpha-D-Ribose 1-phosphate <=> D-Ribose 5-phosphate (R01057, EC 5.4.2.2). Catalysed by phosphoglucomutase: ABTP35_00310.
2-Deoxy-D-ribose 5-phosphate <=> D-Glyceraldehyde 3-phosphate. 2-Deoxy-D-ribose 5-phosphate <=> D-Glyceraldehyde 3-phosphate + Acetaldehyde (R01066, EC 4.1.2.4). Catalysed by deoxyribose-phosphate aldolase: deoC (ABTP35_11910).

Modules complete in this genome
PRPP biosynthesis, ribose-5P => PRPP (M00005)
Pentose phosphate pathway, oxidative phase, glucose-6P => ribulose-5P (M00006)
Pentose phosphate pathway, non-oxidative phase, fructose-6P => ribose-5P (M00007)
